One subsystem of 2803918.3 (emmamglass/ProbioticsAndWomensHealth), a genome-scale metabolic model of Marinobacter mangrovi: 13 reactions and 15 genes.
The model file names no subsystems; reactions are grouped by the subsystem or pathway that their identifiers have in BiGG, VMH, KEGG or MetaCyc, so a group may be only a fragment of its pathway.
Identifiers like fri:FraEuI1c_5192 are KEGG genes, often of other species, which seem to stand in for this genome's matching genes.

- Pyridoxol + NADP ⇌ Pyridoxal + NADPH + H+ in the cytosol. PYRIDOXINE-4-DEHYDROGENASE-RXN (EC 1.1.1.65), encoded by fri:FraEuI1c_5192 or bur:Bcep18194_B1236 or hall:LC1Hm_2795 or nal:B005_1862 or bbro:BAU06_15650.
- 2-(Acetamidomethylene)succinate + 2 H2O + H+ → 4-Oxobutanoate + CO2 + NH3 + Acetate in the cytosol. 2-(Acetamidomethylene)Succinate Amidohydrolase (Deaminating, Decarboxylating) (EC 3.5.1.29), encoded by mam:Mesau_02079.
- 4-(Phosphonooxy)-threonine + 2-Oxoglutarate ⇌ 2-Oxo-3-hydroxy-4-phosphobutanoate + L-Glutamate in the cytosol. O-Phospho-4-hydroxy-L-threonine:2-oxoglutarate aminotransferase (EC 2.6.1.52), encoded by maq:Maqu_1022.
- NAD + 4-Phosphoerythronate ⇌ 2-Oxo-3-hydroxy-4-phosphobutanoate + NADH + H+ in the cytosol. 4-phospho-D-erythronate:NAD+ 2-oxidoreductase (EC 1.1.1.290), encoded by maq:Maqu_1775.
- H2O + 4-(Phosphonooxy)-threonine → 4-Hydroxy-L-threonine + Phosphate in the cytosol. O-Phospho-4-hydroxy-L-threonine phospho-lyase (adding water) (EC 4.2.3.1), encoded by marj:MARI_19960.
- Pyridoxamine phosphate + H2O + O2 → NH3 + Pyridoxal phosphate + H2O2 in the cytosol. 1.4.3.5 (Plastidal), encoded by maq:Maqu_0155.
- O2 + Pyridoxol → H2O2 + Pyridoxal in the cytosol. Pyridoxine:oxygen oxidoreductase (deaminating) (EC 1.1.3.12, 1.4.3.5), encoded by maq:Maqu_0155.
- PM + H2O + O2 → NH3 + H2O2 + Pyridoxal in the cytosol. Pyridoxamine:oxygen oxidoreductase (deaminating) (EC 1.4.3.5), encoded by maq:Maqu_0155.
- H2O + NAD + D-Erythrose4-phosphate ⇌ 4-Phosphoerythronate + NADH + 2 H+ in the cytosol. D-erythrose 4-phosphate:NAD+ oxidoreductase (EC 1.2.1.72), encoded by maq:Maqu_3039.
- NAD + 4-(Phosphonooxy)-threonine ⇌ 2-Amino-3-oxo-4-phosphonooxybutyrate + NADH + H+ in the cytosol. NAD-dependent threonine 4-phosphate dehydrogenase (EC 1.1.1.262), encoded by rhj:HZY79_12550 or mlq:ASQ50_12865.
- H+ + 2-Amino-3-oxo-4-phosphonooxybutyrate → 3-Amino-2-oxopropyl phosphate + CO2 in the cytosol. rxn05116, encoded by rhj:HZY79_12550 or mlq:ASQ50_12865.
- 3-Amino-2-oxopropyl phosphate + 1-deoxy-D-xylulose5-phosphate → 2 H2O + Phosphate + H+ + Pyridoxine phosphate in the cytosol. pyridoxine 5'-phosphate synthase (EC 2.6.99.2), encoded by ctt:CtCNB1_0984 or maq:Maqu_2242.
- Pyridoxine phosphate + O2 → Pyridoxal phosphate + H2O2 in the cytosol. 1.4.3.5 (Plastidal), encoded by maq:Maqu_0155.

Genes: fri:FraEuI1c_5192, bur:Bcep18194_B1236, hall:LC1Hm_2795, nal:B005_1862, bbro:BAU06_15650, mam:Mesau_02079, maq:Maqu_1022, marj:MARI_19960, maq:Maqu_0155, maq:Maqu_3039, maq:Maqu_1775, rhj:HZY79_12550, mlq:ASQ50_12865, ctt:CtCNB1_0984, maq:Maqu_2242

Subsystem: Vitamin B6 metabolism